LPS lipid A biosynthesis in Aurantimonas aggregata

Class: Bacterial outer membrane biogenesis. Proteins placed by automatic annotation (unreviewed entries).

Member: glucosamine-1-phosphate N-acetyltransferase (EC 2.3.1.157); UDP-N-acetylglucosamine diphosphorylase (EC 2.7.7.23). Genes: glmU (GTW51_09360, A0A6L9MHD9)
  alpha-D-glucosamine 1-phosphate + acetyl-CoA = N-acetyl-alpha-D-glucosamine 1-phosphate + CoA + H(+) [RHEA:13725]
  N-acetyl-alpha-D-glucosamine 1-phosphate + UTP + H(+) = UDP-N-acetyl-alpha-D-glucosamine + diphosphate [RHEA:13509]
Member: UDP-3-O-(3-hydroxymyristoyl)glucosamine N-acyltransferase (EC 2.3.1.191). Genes: lpxD (GTW51_15625, A0A6L9MKY0)
  a UDP-3-O-[(3R)-3-hydroxyacyl]-alpha-D-glucosamine + a (3R)-hydroxyacyl-[ACP] = a UDP-2-N,3-O-bis[(3R)-3-hydroxyacyl]-alpha-D-glucosamine + holo-[ACP] + H(+) [RHEA:53836]
